Organism: Trochodendron aralioides
Source: MapMan bin assignment (PLAZA 5.0)

Genes assigned to this bin (8):
TAR622G1436, TAR371G0057, TAR629G0992, TAR629G0095, TAR628G0912, TAR629G0705, TAR381G1056, TAR371G0048

MapMan bin: Solute transport > carrier-mediated transport > MFS superfamily > sugar transporter (SUT/SUC)
Identifier: 24.2.2.4
Parent bin: Solute transport > carrier-mediated transport > MFS superfamily
